Pentose phosphate pathway in Brucella oryzae
Subsystem of 335286.3 (emmamglass/ProbioticsAndWomensHealth), a genome-scale metabolic model of Brucella oryzae. It holds 24 reactions and 42 genes.
The model file names no subsystems; reactions are grouped by the subsystem or pathway that their identifiers have in BiGG, VMH, KEGG or MetaCyc, so a group may be only a fragment of its pathway.
Identifiers like oan:Oant_1182 are KEGG genes, often of other species, which seem to stand in for this genome's matching genes.

- NADP + beta-D-Glucose <=> Gluconolactone + NADPH + H+ in the cytosol. beta-D-Glucose:NADP+ 1-oxoreductase (EC 1.1.1.119, 1.1.1.47), encoded by oan:Oant_1182 or psc:A458_01850.
- NAD + beta-D-Glucose <=> NADH + H+ + Gluconolactone in the cytosol. beta-D-Glucose:NAD+ 1-oxoreductase (EC 1.1.1.118, 1.1.1.47), encoded by oan:Oant_1182 or psc:A458_01850.
- Q + ALPHA-D-GLUCOSE <=> QH2 + Gluconolactone in the cytosol. D-glucose:ubiquinone oxidoreductase (EC 1.1.5.2), encoded by hma:pNG7073 or oah:DR92_13.
- H2O + Gluconolactone <=> GLCN + H+ in the cytosol. D-Glucono-1,5-lactone lactonohydrolase (EC 3.1.1.17), encoded by oan:Oant_3913.
- GLCN + ATP <=> ADP + H+ + 6-Phospho-D-gluconate in the cytosol. Gluconokinase (EC 2.7.1.12), encoded by oan:Oant_3755 or pstu:UIB01_10980.
- 6-phospho-D-glucono-1-5-lactone + H2O <=> 6-Phospho-D-gluconate + H+ in the cytosol. 6-Phosphogluconolactonase (EC 3.1.1.31), encoded by oan:Oant_3957.
- NADP + 6-Phospho-D-gluconate <=> NADPH + CO2 + D-Ribulose5-phosphate in the cytosol. Phosphogluconate Dehydrogenase (Decarboxylating) (EC 1.1.1.351, 1.1.1.44), encoded by snu:SPNA45_01674 or oan:Oant_4233 or mkr:MKOR_00050.
- ribose-5-phosphate <=> D-Ribulose5-phosphate in the cytosol. 5-phosphoribose isomerase (EC 5.3.1.6), encoded by oan:Oant_2092 or bprl:CL2_01600 or pcay:FRD00_24375 or lne:FZC33_06930.
- D-Ribulose5-phosphate <=> D-Xylulose5-phosphate in the cytosol. Erythrose-4-Phosphate Epimerase (EC 5.1.3.1), encoded by oan:Oant_2376.
- D-Xylulose5-phosphate + alpha-D-Ribose 5-phosphate <=> Glyceraldehyde3-phosphate + Sedoheptulose7-phosphate in the cytosol. Transketolase (EC 2.2.1.1), encoded by oan:Oant_2902 or oan:Oant_1190.
- Sedoheptulose7-phosphate + Glyceraldehyde3-phosphate <=> D-Erythrose4-phosphate + D-fructose-6-phosphate in the cytosol. Transaldolase (EC 2.2.1.2), encoded by bmi:BMEA_A1855.
- D-Xylulose5-phosphate + D-Erythrose4-phosphate <=> Glyceraldehyde3-phosphate + 6-O-phosphonato-beta-D-fructofuranose in the cytosol. D-Fructose 6-phosphate:D-glyceraldehyde-3-phosphate glycolaldehyde transferase (EC 2.2.1.1), encoded by oan:Oant_2902 or oan:Oant_1190.
- deoxyribose-5-phosphate <=> Acetaldehyde + Glyceraldehyde3-phosphate in the cytosol. 2-Deoxy-D-Ribose-5-Phosphate Acetaldehyde-Lyase (D-Glyceraldehyde-3-Phosphate-Forming) (EC 4.1.2.4), encoded by tid:Thein_0176.
- 2-Keto-3-deoxy-6-phosphogluconate <=> Pyruvate + Glyceraldehyde3-phosphate in the cytosol. 2-Dehydro-3-Deoxy-D-Gluconate-6-Phosphate D-Glyceraldehyde-3-Phosphate-Lyase (EC 4.1.2.-, 4.1.2.14), encoded by oan:Oant_4257.
- D-arabino-6-Phospho-hex-3-ulose <=> 6-O-phosphonato-beta-D-fructofuranose in the cytosol. D-Arabino-Hex-3-Ulose-6-Phosphate Isomerase (EC 5.3.1.27), encoded by cdq:BOQ54_15260.
- 6-Phospho-D-gluconate => H2O + 2-Dehydro-3-deoxy-D-galactonate 6-phosphate in the cytosol. 6-Phospho-D-gluconate hydro-lyase(2-dehydro-3-deoxy-6-phospho-D-gluconate-forming) (EC 4.2.1.12), encoded by oan:Oant_3958.
- 2-keto-3-deoxygluconate + ATP <=> ADP + H+ + 2-Dehydro-3-deoxy-D-galactonate 6-phosphate in the cytosol. ATP:2-dehydro-3-deoxy-D-gluconate 6-phosphotransferase (EC 2.7.1.45), encoded by sulz:C1J03_17390 or llp:GH975_03455 or oan:Oant_2368.
- ATP + Glycerate <=> ADP + H+ + 2-Phospho-D-glycerate in the cytosol. ATP:(R)-glycerate 2-phosphotransferase (EC 2.7.1.-, 2.7.1.165, 2.7.1.31), encoded by oan:Oant_0461 or tni:TVNIR_3182 or ppan:ESD82_07695.
- D-Ribose + ATP <=> ADP + H+ + ribose-5-phosphate in the cytosol. Ribokinase (EC 2.7.1.15), encoded by sera:Ser39006_001455 or gma:AciX8_4113 or oah:DR92_3798 or ddc:Dd586_3831 or sod:Sant_2358 or rle:pRL120009 or cgl:NCgl1311.
- ATP + ribose-5-phosphate <=> AMP + H+ + PRPP in the cytosol. 5-phosphoribose pyrophosphorylase (EC 2.7.6.1), encoded by bme:BMEI0483.
- Ribose 1,5-bisphosphate + ATP + H+ <=> ADP + PRPP in the cytosol. ATP:ribose-1,5-bisphosphate phosphotransferase (EC 2.7.4.23), encoded by oan:Oant_2188 or lhk:LHK_01589.
- deoxyribose-5-phosphate + ADP + H+ <=> Thyminose + ATP in the cytosol. Deoxyribokinase (EC 2.7.1.15), encoded by sera:Ser39006_001455 or gma:AciX8_4113 or oah:DR92_3798 or ddc:Dd586_3831 or sod:Sant_2358 or rle:pRL120009 or cgl:NCgl1311.
- Ribose 1-phosphate <=> alpha-D-Ribose 5-phosphate in the cytosol. Phosphoglucomutase (EC 5.4.2.2, 5.4.2.7), encoded by sll:SLITO_v1c08020 or oan:Oant_0065.
- NADP + beta-D-Glucose 6-phosphate <=> NADPH + H+ + 6-phospho-D-glucono-1-5-lactone in the cytosol. 6-phosphoglucose dehydrogenase (EC 1.1.1.49), encoded by oan:Oant_3956.